Organism: Setaria viridis
Source: MapMan bin assignment (PLAZA 5.0)

Genes assigned to this bin (2):
- LOC117856936 (uridine 5'-monophosphate synthase)
- LOC117856938 (uridine 5'-monophosphate synthase)

MapMan bin: Nucleotide metabolism > pyrimidines > de novo biosynthesis > UMP synthase
Identifier: 6.2.1.5
Parent bin: Nucleotide metabolism > pyrimidines > de novo biosynthesis
